Plant cellulose biosynthesis in Trema orientale

Class: Glycan metabolism. Proteins placed by automatic annotation (unreviewed entries).

Member: cellulose synthase (UDP-forming) (EC 2.4.1.12). Genes: TorRG33x02_266750 (A0A2P5D0N1), TorRG33x02_241480 (A0A2P5DUI4), TorRG33x02_228300 (A0A2P5E6W8), TorRG33x02_206890 (A0A2P5EDE0), TorRG33x02_168930 (A0A2P5ENY1), TorRG33x02_136580 (A0A2P5EYJ5), TorRG33x02_048940 (A0A2P5FNF6), TorRG33x02_040990 (A0A2P5FRC7)
  [(1->4)-beta-D-glucosyl](n) + UDP-alpha-D-glucose = [(1->4)-beta-D-glucosyl](n+1) + UDP + H(+) [RHEA:19929]
